Organism: Hephaestia caeni. Proteins placed by automatic annotation (unreviewed entries).

Member: enoyl-[acyl-carrier-protein] reductase (NADH) (EC 1.3.1.9). Genes: DFR49_2059 (A0A397P2Q0), DFR49_0905 (A0A397PJP0)
  a 2,3-saturated acyl-[ACP] + NAD(+) = a (2E)-enoyl-[ACP] + NADH + H(+) [RHEA:10240]
Member: beta-ketoacyl-[acyl-carrier-protein] synthase III (EC 2.3.1.180). Genes: fabH (DFR49_2179, A0A397P2Y4)
  malonyl-[ACP] + acetyl-CoA + H(+) = 3-oxobutanoyl-[ACP] + CO2 + CoA [RHEA:12080]
Member: 3-oxoacyl-[acyl-carrier-protein] reductase (EC 1.1.1.100). Genes: DFR49_0197 (A0A397PHR2)
  a (3R)-hydroxyacyl-[ACP] + NADP(+) = a 3-oxoacyl-[ACP] + NADPH + H(+) [RHEA:17397]
Member: beta-ketoacyl-[acyl-carrier-protein] synthase I (EC 2.3.1.41); beta-ketoacyl-[acyl-carrier-protein] synthase II (EC 2.3.1.179). Genes: DFR49_0199 (A0A397P7Z3)
  a fatty acyl-[ACP] + malonyl-[ACP] + H(+) = a 3-oxoacyl-[ACP] + holo-[ACP] + CO2 [RHEA:22836]
  (9Z)-hexadecenoyl-[ACP] + malonyl-[ACP] + H(+) = 3-oxo-(11Z)-octadecenoyl-[ACP] + holo-[ACP] + CO2 [RHEA:55040]
Other members. Genes: acpP (DFR49_0198, A0A397PEM7), DFR49_1693 (A0A397PIM2)

Pathway: fatty acid biosynthesis (lipid metabolism) in Hephaestia caeni.
